# Monobactam biosynthesis - Sanguibacter sp. HDW7
KEGG pathway sanw00261
Organism: Sanguibacter sp. HDW7 (Prokaryotes > Bacteria > Actinomycetota > Sanguibacter)
Projected from a reference pathway through KEGG orthologs, so not all of it need apply to this organism.
Class: Metabolism > Biosynthesis of other secondary metabolites

Monobactams are beta-lactam antibiotics containing a monocyclic beta-lactam nucleus, which is structurally different from penicillin and cephalosporin core structures with another fused ring. This diagram shows biosynthesis of nocardicin A, a naturally occurring monobactam, via the pentapeptide formed by condensation of L-4-hydroxyphenylglycine (L-pHPG), L-arginine and L-serine. Other naturally occurring monobactams are also shown but the biosynthetic pathway is not yet fully characterized. Sulfazecin and other 3-aminomonobactamic acid derivatives are derived from serine or threonine, and tabtoxinine-beta-lactam is a phytotoxin. Aztreonam, a synthetic monobactam originally isolated as SQ 26,180 from Chromobacterium violaceum, is the first clinically used monobactam.

## Reactions
- L-Aspartate => 4-Phospho-L-aspartate. ATP + L-Aspartate <=> ADP + 4-Phospho-L-aspartate (R00480, EC 2.7.2.4). Catalysed by aspartate kinase: G7063_01565.
- Sulfate => Adenylyl sulfate. ATP + Sulfate <=> Diphosphate + Adenylyl sulfate (R00529, EC 2.7.7.4). Catalysed by sulfate adenylyltransferase subunit 1: G7063_10680; sulfate adenylyltransferase subunit 2: cysD (G7063_10675).
- Pyruvate + L-Aspartate 4-semialdehyde => (2S,4S)-4-Hydroxy-2,3,4,5-tetrahydrodipicolinate. L-Aspartate 4-semialdehyde + Pyruvate <=> (2S,4S)-4-Hydroxy-2,3,4,5-tetrahydrodipicolinate + H2O (R10147, EC 4.3.3.7). Catalysed by 4-hydroxy-tetrahydrodipicolinate synthase: dapA (G7063_06215), G7063_11895, G7063_13490.
- (2S,4S)-4-Hydroxy-2,3,4,5-tetrahydrodipicolinate => 2,3,4,5-Tetrahydrodipicolinate. 2,3,4,5-Tetrahydrodipicolinate + NAD+ + H2O <=> (2S,4S)-4-Hydroxy-2,3,4,5-tetrahydrodipicolinate + NADH + H+ (R04198, EC 1.17.1.8). Catalysed by 4-hydroxy-tetrahydrodipicolinate reductase: G7063_06175.
- (2S,4S)-4-Hydroxy-2,3,4,5-tetrahydrodipicolinate => 2,3,4,5-Tetrahydrodipicolinate. 2,3,4,5-Tetrahydrodipicolinate + NADP+ + H2O <=> (2S,4S)-4-Hydroxy-2,3,4,5-tetrahydrodipicolinate + NADPH + H+ (R04199, EC 1.17.1.8). Catalysed by 4-hydroxy-tetrahydrodipicolinate reductase: G7063_06175.

## Other genes on the map
- G7063_01570: aspartate-semialdehyde dehydrogenase [K00133; EC 1.2.1.11]
